A KEGG organism pathway
Organism: Falco cherrug (Saker falcon) (Eukaryotes > Animals > Birds > Falconiformes)
The steps and any description are KEGG's general ones. This genome's genes are matched to them by orthology.

Reaction sequence 1
1) N-Acylsphingosine => Galactosylceramide. UDP-alpha-D-galactose + N-Acylsphingosine <=> UDP + Galactosylceramide (R01500, EC 2.4.1.47). Catalysed by ceramide galactosyltransferase: UGT8 (102051681), 102047748.
2) Galactosylceramide => Sulfatide. 3'-Phosphoadenylyl sulfate + Galactosylceramide <=> Adenosine 3',5'-bisphosphate + Sulfatide (R04017, EC 2.8.2.11). Catalysed by galactosylceramide sulfotransferase: GAL3ST1 (102049840).
3) New starting compound: 1-Alkyl-2-acylglycerol => Galactosyl-1-alkyl-2-acylglycerol. 1-Alkyl-2-acylglycerol + UDP-alpha-D-galactose <=> Galactosyl-1-alkyl-2-acylglycerol + UDP (R10804, EC 2.4.1.47). Catalysed by ceramide galactosyltransferase: UGT8, 102047748.
4) Galactosyl-1-alkyl-2-acylglycerol => Seminolipid. 3'-Phosphoadenylyl sulfate + Galactosyl-1-alkyl-2-acylglycerol <=> Adenosine 3',5'-bisphosphate + Seminolipid (R10805, EC 2.8.2.11). Catalysed by galactosylceramide sulfotransferase: GAL3ST1.

Further reactions
- O-1-Alk-1-enyl-2-acyl-sn-glycero-3-phosphoethanolamine => 1-(1-Alkenyl)-sn-glycero-3-phosphoethanolamine. O-1-Alk-1-enyl-2-acyl-sn-glycero-3-phosphoethanolamine + H2O <=> 1-(1-Alkenyl)-sn-glycero-3-phosphoethanolamine + Carboxylate (R07379, EC 3.1.1.4). Catalysed by secretory phospholipase A2: 102053427, PLA2G12B (102054372), 102053214, 102050704, PLA2G10 (102049784), PLA2G12A (102049790), PLA2G1B (102053432), 114017210; phospholipase B1, membrane-associated: PLB1 (102047846); cytosolic phospholipase A2: 102057637, PLA2G4B (102054682), 102053809, 102057301, 102057470, 102054155, 102053985, PLA2G4F (102056440), PLA2G4A (102050179), PLA2G4C (114017812); calcium-independent phospholipase A2: PLA2G6 (102054654).
- 1-(1-Alkenyl)-sn-glycero-3-phosphoethanolamine => 1-(1-Alkenyl)-sn-glycerol. 1-(1-Alkenyl)-sn-glycero-3-phosphoethanolamine + H2O <=> 1-(1-Alkenyl)-sn-glycerol + Ethanolamine phosphate (R07380, EC 3.1.4.-). Catalysed by ectonucleotide pyrophosphatase/phosphodiesterase family member 6: ENPP6 (102058006).
- 1-(1-Alkenyl)-sn-glycero-3-phosphoethanolamine => 1-(1-Alkenyl)-sn-glycero-3-phosphate. 1-(1-Alkenyl)-sn-glycero-3-phosphoethanolamine + H2O <=> 1-(1-Alkenyl)-sn-glycero-3-phosphate + Ethanolamine (R07388, EC 3.1.4.39). Catalysed by ectonucleotide pyrophosphatase/phosphodiesterase family member 2: ENPP2 (102053742); lysophospholipase D: GDPD1 (102058954).
- O-1-Alk-1-enyl-2-acyl-sn-glycero-3-phosphoethanolamine <=> 1-Alkenyl-2-acylglycerol. O-1-Alk-1-enyl-2-acyl-sn-glycero-3-phosphoethanolamine + CMP <=> 1-Alkenyl-2-acylglycerol + CDP-ethanolamine (R07384, EC 2.7.8.1). Catalysed by ethanolaminephosphotransferase: SELENOI (102059475), 102051967; choline/ethanolamine phosphotransferase: CEPT1 (102046063).
- O-1-Alk-1-enyl-2-acyl-sn-glycero-3-phosphoethanolamine => 2-Acyl-1-(1-alkenyl)-sn-glycero-3-phosphate. O-1-Alk-1-enyl-2-acyl-sn-glycero-3-phosphoethanolamine + H2O <=> 2-Acyl-1-(1-alkenyl)-sn-glycero-3-phosphate + Ethanolamine (R07385, EC 3.1.4.4). Catalysed by phospholipase D1/2: PLD1 (102052716); phospholipase D3/4: PLD3 (102046023), PLD4 (102057749).
- 1-Alkyl-2-acetyl-sn-glycerol => 2-Acetyl-1-alkyl-sn-glycero-3-phosphocholine. CDP-choline + 1-Alkyl-2-acetyl-sn-glycerol <=> CMP + 2-Acetyl-1-alkyl-sn-glycero-3-phosphocholine (R04321, EC 2.7.8.2). Catalysed by diacylglycerol cholinephosphotransferase: CHPT1 (102048528); choline/ethanolamine phosphotransferase: CEPT1.
- 2-Acetyl-1-alkyl-sn-glycero-3-phosphocholine => 1-Organyl-2-lyso-sn-glycero-3-phosphocholine. 2-Acetyl-1-alkyl-sn-glycero-3-phosphocholine + H2O <=> 1-Organyl-2-lyso-sn-glycero-3-phosphocholine + Acetate (R04452, EC 3.1.1.47). Catalysed by platelet-activating factor acetylhydrolase: PAFAH2 (102049272), PLA2G7 (102057649); platelet-activating factor acetylhydrolase IB subunit alpha: PAFAH1B1 (102053579); platelet-activating factor acetylhydrolase IB subunit beta/gamma: PAFAH1B2 (102058205).
- 1-Organyl-2-lyso-sn-glycero-3-phosphocholine => 2-Acetyl-1-alkyl-sn-glycero-3-phosphocholine. Acetyl-CoA + 1-Organyl-2-lyso-sn-glycero-3-phosphocholine <=> CoA + 2-Acetyl-1-alkyl-sn-glycero-3-phosphocholine (R03437, EC 2.3.1.67). Catalysed by lysophosphatidylcholine acyltransferase / lyso-PAF acetyltransferase: LPCAT1 (102059927), LPCAT2 (102050532).
- 1-Organyl-2-lyso-sn-glycero-3-phosphocholine => 1-Radyl-2-acyl-sn-glycero-3-phosphocholine. Acyl-CoA + 1-Organyl-2-lyso-sn-glycero-3-phosphocholine <=> CoA + 1-Radyl-2-acyl-sn-glycero-3-phosphocholine (R03438, EC 2.3.1.23). Catalysed by lysophosphatidylcholine acyltransferase / lyso-PAF acetyltransferase: LPCAT1, LPCAT2.
- 1-Radyl-2-acyl-sn-glycero-3-phosphocholine => 1-Organyl-2-lyso-sn-glycero-3-phosphocholine. 1-Radyl-2-acyl-sn-glycero-3-phosphocholine + H2O <=> 1-Organyl-2-lyso-sn-glycero-3-phosphocholine + Carboxylate (R07387, EC 3.1.1.4). Catalysed by secretory phospholipase A2: 102053427, PLA2G12B, 102053214, 102050704, PLA2G10, PLA2G12A, PLA2G1B, 114017210; phospholipase B1, membrane-associated: PLB1; cytosolic phospholipase A2: 102057637, PLA2G4B, 102053809, 102057301, 102057470, 102054155, 102053985, PLA2G4F, PLA2G4A, PLA2G4C; calcium-independent phospholipase A2: PLA2G6.
- 2-Acyl-1-alkyl-sn-glycero-3-phosphate => 1-Alkyl-2-acylglycerol. 2-Acyl-1-alkyl-sn-glycero-3-phosphate + H2O <=> 1-Alkyl-2-acylglycerol + Orthophosphate (R04162, EC 3.1.3.4). Catalysed by phospholipid phosphatase: PLPP1 (102053348), PLPP2 (102049436), PLPP3 (102049189).
- 1-Alkyl-2-acylglycerol => 1-Alkyl-2-acylglycerophosphoethanolamine. CDP-ethanolamine + 1-Alkyl-2-acylglycerol <=> CMP + 1-Alkyl-2-acylglycerophosphoethanolamine (R06364, EC 2.7.8.1). Catalysed by ethanolaminephosphotransferase: SELENOI, 102051967; choline/ethanolamine phosphotransferase: CEPT1.
- 1-Alkyl-2-acylglycerophosphoethanolamine => O-1-Alk-1-enyl-2-acyl-sn-glycero-3-phosphoethanolamine. 1-Alkyl-2-acylglycerophosphoethanolamine + 2 Ferrocytochrome b5 + Oxygen + 2 H+ <=> O-1-Alk-1-enyl-2-acyl-sn-glycero-3-phosphoethanolamine + 2 Ferricytochrome b5 + 2 H2O (R04571, EC 1.14.19.77). Catalysed by plasmanylethanolamine desaturase: PEDS1 (102048394).
- 1-Alkyl-2-acylglycerol => 1-Radyl-2-acyl-sn-glycero-3-phosphocholine. 1-Alkyl-2-acylglycerol + CDP-choline <=> 1-Radyl-2-acyl-sn-glycero-3-phosphocholine + CMP (R07389, EC 2.7.8.2). Catalysed by diacylglycerol cholinephosphotransferase: CHPT1; choline/ethanolamine phosphotransferase: CEPT1.
- Acylglycerone phosphate => O-Alkylglycerone phosphate. Acylglycerone phosphate + Long-chain alcohol <=> O-Alkylglycerone phosphate + Long-chain acid anion (R04311, EC 2.5.1.26). Catalysed by alkyldihydroxyacetonephosphate synthase: AGPS (102054636).

This pathway is Ether lipid metabolism - Falco cherrug (Saker falcon).
KEGG pathway fch00565
Class: Metabolism > Lipid metabolism

Modules complete in this genome
- Sulfoglycolipids biosynthesis, ceramide/1-alkyl-2-acylglycerol => sulfatide/seminolipid (M00067)
